Organism: Archaeoglobus veneficus SNP6. Proteins placed by automatic annotation (unreviewed entries).

Sub-pathway: (S)-dihydroorotate from bicarbonate
Step 1 of 3: carbamoyl-phosphate synthase (glutamine-hydrolyzing) (EC 6.3.5.5); glutaminase (EC 3.5.1.2). Genes: carA (Arcve_1537, F2KPL1)
  hydrogencarbonate + L-glutamine + 2 ATP + H2O = carbamoyl phosphate + L-glutamate + 2 ADP + phosphate + 2 H(+) [RHEA:18633]
  L-glutamine + H2O = L-glutamate + NH4(+) [RHEA:15889]
Step 1 of 3: carbamoyl-phosphate synthase (glutamine-hydrolyzing) (EC 6.3.5.5); carbamoyl-phosphate synthase (ammonia) (EC 6.3.4.16). Genes: carB (Arcve_1538, F2KPL2)
  hydrogencarbonate + L-glutamine + 2 ATP + H2O = carbamoyl phosphate + L-glutamate + 2 ADP + phosphate + 2 H(+) [RHEA:18633]
  hydrogencarbonate + NH4(+) + 2 ATP = carbamoyl phosphate + 2 ADP + phosphate + 2 H(+) [RHEA:18029]
Step 2 of 3: aspartate carbamoyltransferase (EC 2.1.3.2). Genes: pyrB (Arcve_1137, F2KTB5)
  carbamoyl phosphate + L-aspartate = N-carbamoyl-L-aspartate + phosphate + H(+) [RHEA:20013]
Step 3 of 3: dihydroorotase (EC 3.5.2.3). Genes: pyrC (Arcve_1671, F2KQ68)
  (S)-dihydroorotate + H2O = N-carbamoyl-L-aspartate + H(+) [RHEA:24296]

Sub-pathway: orotate from (S)-dihydroorotate (NAD(+) route)
Step 1 of 1: dihydroorotate dehydrogenase (NAD(+)) (EC 1.3.1.14). Genes: pyrD (Arcve_1820, F2KR10)
  (S)-dihydroorotate + NAD(+) = orotate + NADH + H(+) [RHEA:13513]
  (S)-dihydroorotate + A = orotate + AH2 [RHEA:18073]

Sub-pathway: UMP from orotate
Step 1 of 2: orotate phosphoribosyltransferase (EC 2.4.2.10). Genes: pyrE (Arcve_0686, F2KR69)
  orotidine 5'-phosphate + diphosphate = orotate + 5-phospho-alpha-D-ribose 1-diphosphate [RHEA:10380]
Step 2 of 2: orotidine-5'-phosphate decarboxylase (EC 4.1.1.23). Genes: pyrF (Arcve_0920, F2KSG2)
  orotidine 5'-phosphate + H(+) = UMP + CO2 [RHEA:11596]

Not placed at a step:
Other members. Genes: pyrK (Arcve_1819, F2KR09)

Pathway: UMP biosynthesis via de novo pathway (pyrimidine metabolism) in Archaeoglobus veneficus SNP6.
